# Photosynthesis > photorespiration > hydroxypyruvate reductase activities > non-peroxisomal hydroxypyruvate reductase (HPR)

Organism: Salvia bowleyana
Source: MapMan bin assignment (PLAZA 5.0)

Genes assigned to this bin (9):
- SalBow5G5643
- SalBow6G4690
- SalBow6G0684
- SalBow1G7013
- SalBow2G2243
- SalBow5G1188
- SalBow2G0922
- SalBow2G0933
- SalBow6G3253

Identifier: 1.3.6.2
Parent bin: Photosynthesis > photorespiration > hydroxypyruvate reductase activities
